# Protein biosynthesis > ribosome biogenesis > small ribosomal subunit (SSU) > SSU processome > pre-40S ribosomal subunit nuclear assembly > UtpB module > assembly factor (PWP2/UTP1)

Organism: Vaccinium macrocarpon
Source: MapMan bin assignment (PLAZA 5.0)

Genes assigned to this bin (1):
- vmacro18956

Identifier: 17.1.3.2.1.3.5
Parent bin: Protein biosynthesis > ribosome biogenesis > small ribosomal subunit (SSU) > SSU processome > pre-40S ribosomal subunit nuclear assembly > UtpB module
